Exopolysaccharide biosynthesis - Streptomyces gardneri
KEGG pathway sgx00543
Organism: Streptomyces gardneri (Prokaryotes > Bacteria > Actinomycetota > Streptomyces)
The steps and any description are KEGG's general ones. This genome's genes are matched to them by orthology.
Class: Metabolism > Glycan biosynthesis and metabolism

Extracellular polysaccharides or exopolysaccharides (EPS) are diverse macromolecules synthesized by microorganisms and secreted into the surrounding environment. Major parts of biofilms for bacterial communities are formed by exopolysaccharides, such as colonic acid, alginate, Psl polysaccharide, poly-N-acetyl-glucosamine and vibrio polysaccharide. Other examples of EPSs include amylovoran and stewartan in plant-pathogenic bacteria, as well as industrially used xanthan.

Genes:
- H4W23_27425: undecaprenyl/decaprenyl-phosphate alpha-N-acetylglucosaminyl 1-phosphate transferase [K02851; EC 2.7.8.33, 2.7.8.35]
- H4W23_31235: hypothetical protein [K13665]
